XMP biosynthesis via de novo pathway in Chryseobacterium indologenes

Class: Purine metabolism. Proteins placed by automatic annotation (unreviewed entries).

Sub-pathway: XMP from IMP
Step 1 of 1: IMP dehydrogenase (EC 1.1.1.205). Genes: guaB (AOB46_19570, A0A0N0ZUS9)
  IMP + NAD(+) + H2O = XMP + NADH + H(+) [RHEA:11708]
